Pathway: Methane metabolism - Tepidiforma bonchosmolovskayae
KEGG pathway tbh00680
Organism: Tepidiforma bonchosmolovskayae (Prokaryotes > Bacteria > Chloroflexota > Tepidiforma)
Genes are placed on KEGG's reference pathway by orthology. The organism may not use every step.
Class: Metabolism > Energy metabolism

[F420 biosynthesis, archaea (module M00378, partly present)]
1. 5-Amino-6-(1-D-ribitylamino)uracil => 5-Amino-5-(4-hydroxybenzyl)-6-(D-ribitylimino)-5,6-dihydrouracil. 5-Amino-6-(1-D-ribitylamino)uracil + L-Tyrosine + S-Adenosyl-L-methionine <=> 5-Amino-5-(4-hydroxybenzyl)-6-(D-ribitylimino)-5,6-dihydrouracil + Iminoglycine + L-Methionine + 5'-Deoxyadenosine (R12161, EC 2.5.1.147). Catalysed by FO synthase: cofH (Tbon_00585).
2. 5-Amino-5-(4-hydroxybenzyl)-6-(D-ribitylimino)-5,6-dihydrouracil => 7,8-Didemethyl-8-hydroxy-5-deazariboflavin. 5-Amino-5-(4-hydroxybenzyl)-6-(D-ribitylimino)-5,6-dihydrouracil + S-Adenosyl-L-methionine <=> 7,8-Didemethyl-8-hydroxy-5-deazariboflavin + Ammonia + L-Methionine + 5'-Deoxyadenosine (R12162, EC 4.3.1.32). Catalysed by FO synthase: cofH.
3. New starting compound: (2S)-2-Phospholactate => (2S)-Lactyl-2-diphospho-5'-guanosine. (2S)-2-Phospholactate + GTP <=> (2S)-Lactyl-2-diphospho-5'-guanosine + Diphosphate (R09397, EC 2.7.7.68). Catalysed by 2-phospho-L-lactate/phosphoenolpyruvate guanylyltransferase: cofC (Tbon_06690).
4. (2S)-Lactyl-2-diphospho-5'-guanosine + 7,8-Didemethyl-8-hydroxy-5-deazariboflavin => Coenzyme F420-0. 7,8-Didemethyl-8-hydroxy-5-deazariboflavin + (2S)-Lactyl-2-diphospho-5'-guanosine <=> Coenzyme F420-0 + GMP (R09398, EC 2.7.8.28). Catalysed by LPPG:FO 2-phospho-L-lactate transferase: Tbon_06685.
5. Coenzyme F420-0 => Coenzyme F420-1. Coenzyme F420-0 + GTP + L-Glutamate <=> Coenzyme F420-1 + GDP + Orthophosphate (R09399, EC 6.3.2.31). Catalysed by coenzyme F420-0:L-glutamate ligase / coenzyme F420-1:gamma-L-glutamate ligase: cofE (Tbon_12165).
6. Coenzyme F420-1 => Coenzyme F420. Coenzyme F420-1 + GTP + L-Glutamate <=> Coenzyme F420 + GDP + Orthophosphate (R09400, EC 6.3.2.34). Catalysed by coenzyme F420-0:L-glutamate ligase / coenzyme F420-1:gamma-L-glutamate ligase: cofE.

[Further reactions]
  Glycine => L-Serine. 5,10-Methylenetetrahydrofolate + Glycine + H2O <=> Tetrahydrofolate + L-Serine (R00945, EC 2.1.2.1). Catalysed by glycine hydroxymethyltransferase: Tbon_04535.
  L-Serine => Hydroxypyruvate. L-Serine + Glyoxylate <=> Hydroxypyruvate + Glycine (R00588, EC 2.6.1.45). Catalysed by alanine-glyoxylate transaminase / serine-glyoxylate transaminase / serine-pyruvate transaminase: Tbon_02420.
  2-Phospho-D-glycerate <=> Phosphoenolpyruvate. 2-Phospho-D-glycerate <=> Phosphoenolpyruvate + H2O (R00658, EC 4.2.1.11). Catalysed by enolase 1/2/3: Tbon_00545.
  Oxaloacetate => (S)-Malate. (S)-Malate + NAD+ <=> Oxaloacetate + NADH + H+ (R00342, EC 1.1.1.37). Catalysed by malate dehydrogenase: mdh (Tbon_10575).
  Acetate <=> Acetyl-CoA. ATP + Acetate + CoA <=> AMP + Diphosphate + Acetyl-CoA (R00235, EC 6.2.1.1). Catalysed by acetyl-CoA synthetase: acs (Tbon_00275).
  (2R)-O-Phospho-3-sulfolactate => (2R)-3-Sulfolactate. (2R)-O-Phospho-3-sulfolactate + H2O <=> (2R)-3-Sulfolactate + Orthophosphate (R05789, EC 3.1.3.71). Catalysed by 2-phosphosulfolactate phosphatase: Tbon_00905.
  (2R)-3-Sulfolactate => 3-Sulfopyruvate. (2R)-3-Sulfolactate + NAD+ <=> 3-Sulfopyruvate + NADH + H+ (R07136, EC 1.1.1.37). Catalysed by malate dehydrogenase: mdh.
  Glycerone phosphate <=> D-Fructose 1,6-bisphosphate. D-Fructose 1,6-bisphosphate <=> Glycerone phosphate + D-Glyceraldehyde 3-phosphate (R01068, EC 4.1.2.13). Catalysed by fructose-bisphosphate aldolase, class I: Tbon_13160.
  D-Fructose 1,6-bisphosphate => D-Fructose 6-phosphate. D-Fructose 1,6-bisphosphate + H2O <=> D-Fructose 6-phosphate + Orthophosphate (R00762, EC 3.1.3.11). Catalysed by fructose-1,6-bisphosphatase II: glpX (Tbon_04070).
  D-Fructose 6-phosphate => D-Fructose 1,6-bisphosphate. ATP + D-Fructose 6-phosphate <=> ADP + D-Fructose 1,6-bisphosphate (R00756, EC 2.7.1.11). Catalysed by 6-phosphofructokinase 1: Tbon_12085.
  3-Phospho-D-glycerate => 3-Phosphonooxypyruvate. 3-Phospho-D-glycerate + NAD+ <=> 3-Phosphonooxypyruvate + NADH + H+ (R01513, EC 1.1.1.95). Catalysed by D-3-phosphoglycerate dehydrogenase / 2-oxoglutarate reductase: Tbon_00805.
  L-Serine => 5,10-Methylenetetrahydromethanopterin. L-Serine + 5,6,7,8-Tetrahydromethanopterin <=> 5,10-Methylenetetrahydromethanopterin + Glycine + H2O (R09099, EC 2.1.2.1). Catalysed by glycine hydroxymethyltransferase: Tbon_04535.
  2-Phospho-D-glycerate <=> 3-Phospho-D-glycerate (R01518, EC 5.4.2.11). Catalysed by 2,3-bisphosphoglycerate-dependent phosphoglycerate mutase: Tbon_05665; 2,3-bisphosphoglycerate-dependent phosphoglycerate mutase: Tbon_04365, Tbon_10170.
  Phosphoenolpyruvate => Enolpyruvoyl-2-diphospho-5'-guanosine. Phosphoenolpyruvate + GTP <=> Enolpyruvoyl-2-diphospho-5'-guanosine + Diphosphate (R12646, EC 2.7.7.105). Catalysed by 2-phospho-L-lactate/phosphoenolpyruvate guanylyltransferase: cofC.
  Enolpyruvoyl-2-diphospho-5'-guanosine + 7,8-Didemethyl-8-hydroxy-5-deazariboflavin => Dehydro coenzyme F420-0. Enolpyruvoyl-2-diphospho-5'-guanosine + 7,8-Didemethyl-8-hydroxy-5-deazariboflavin <=> GMP + Dehydro coenzyme F420-0 (R12648, EC 2.7.8.28). Catalysed by LPPG:FO 2-phospho-L-lactate transferase: Tbon_06685.
  Formate => CO2. Formate + NAD+ <=> H+ + CO2 + NADH (R00519, EC 1.17.1.9). Catalysed by formate dehydrogenase beta subunit: Tbon_13510.
  Pyruvate => Phosphoenolpyruvate. ATP + Pyruvate + H2O <=> AMP + Phosphoenolpyruvate + Orthophosphate (R00199, EC 2.7.9.2). Catalysed by pyruvate, water dikinase: ppsA (Tbon_13250).
  S-(Hydroxymethyl)glutathione => S-Formylglutathione. S-(Hydroxymethyl)glutathione + NAD+ <=> S-Formylglutathione + NADH + H+ (R06983, EC 1.1.1.284). Catalysed by S-(hydroxymethyl)glutathione dehydrogenase / alcohol dehydrogenase: Tbon_05855, Tbon_10060.
